Organism: Durio zibethinus
Source: MapMan bin assignment (PLAZA 5.0)

Genes assigned to this bin (5):
Duzib106G1203, Duzib083G0007, Duzib168G2184, Duzib093G0270, Duzib114G0500

MapMan bin: Protein biosynthesis > translation initiation > Pre-Initiation Complex (PIC) module > eIF3 mRNA-to-PIC binding complex > component eIF3g
Identifier: 17.4.1.3.7
Parent bin: Protein biosynthesis > translation initiation > Pre-Initiation Complex (PIC) module > eIF3 mRNA-to-PIC binding complex
